Pathway: Glycine, serine and threonine metabolism - Brevibacterium spongiae
KEGG pathway bspo00260
Organism: Brevibacterium spongiae (Prokaryotes > Bacteria > Actinomycetota > Brevibacterium)
The steps and any description are KEGG's general ones. This genome's genes are matched to them by orthology.
Class: Metabolism > Amino acid metabolism

Serine is derived from 3-phospho-D-glycerate, an intermediate of glycolysis, and glycine is derived from serine. Threonine is an essential amino acid, which animals cannot synthesize. In bacteria and plants, threonine is derived from aspartate.

[Threonine biosynthesis, aspartate => homoserine => threonine (module M00018, complete in this genome)]
(1) L-Aspartate => 4-Phospho-L-aspartate. ATP + L-Aspartate <=> ADP + 4-Phospho-L-aspartate (R00480, EC 2.7.2.4). Catalysed by aspartate kinase: L1F31_04955.
(2) 4-Phospho-L-aspartate => L-Aspartate 4-semialdehyde. L-Aspartate 4-semialdehyde + Orthophosphate + NADP+ <=> 4-Phospho-L-aspartate + NADPH + H+ (R02291, EC 1.2.1.11). Catalysed by aspartate-semialdehyde dehydrogenase: L1F31_04960.
(3) L-Aspartate 4-semialdehyde <=> L-Homoserine. L-Homoserine + NAD+ <=> L-Aspartate 4-semialdehyde + NADH + H+ (R01773, EC 1.1.1.3). Catalysed by homoserine dehydrogenase: L1F31_08290. Alternatively: L-Homoserine + NADP+ <=> L-Aspartate 4-semialdehyde + NADPH + H+ (R01775, EC 1.1.1.3). Catalysed by homoserine dehydrogenase: L1F31_08290.
(4) L-Homoserine => O-Phospho-L-homoserine. ATP + L-Homoserine <=> ADP + O-Phospho-L-homoserine (R01771, EC 2.7.1.39). Catalysed by homoserine kinase: thrB (L1F31_08300).
(5) O-Phospho-L-homoserine => L-Threonine. O-Phospho-L-homoserine + H2O <=> L-Threonine + Orthophosphate (R01466, EC 4.2.3.1). Catalysed by threonine synthase: thrC (L1F31_08295).

[Betaine degradation, bacteria, betaine => pyruvate (module M00975, complete in this genome)]
(1) Betaine => N,N-Dimethylglycine. Betaine + NADH + H+ + Oxygen <=> N,N-Dimethylglycine + NAD+ + Formaldehyde + H2O (R13016, EC 1.14.13.251). Catalysed by glycine betaine monooxygenase A: L1F31_01020, L1F31_18140; glycine betaine monooxygenase B: L1F31_01025, L1F31_18135.
(2) N,N-Dimethylglycine => Sarcosine. N,N-Dimethylglycine + Tetrahydrofolate + Oxygen <=> Sarcosine + 5,10-Methylenetetrahydrofolate + Hydrogen peroxide (R01564, EC 1.5.3.10). Catalysed by dimethylglycine oxidase: L1F31_01030.
(3) Sarcosine => Glycine. Sarcosine + H2O + Oxygen <=> Glycine + Formaldehyde + Hydrogen peroxide (R00610, EC 1.5.3.1). Catalysed by sarcosine oxidase: solA (L1F31_03180); sarcosine oxidase, subunit alpha: L1F31_00685; sarcosine oxidase, subunit beta: L1F31_00675; sarcosine oxidase, subunit delta: L1F31_00680; sarcosine oxidase, subunit gamma: L1F31_00690. Alternatively: Sarcosine + Tetrahydrofolate + Oxygen <=> Glycine + 5,10-Methylenetetrahydrofolate + Hydrogen peroxide (R12967, EC 1.5.3.24). Catalysed by sarcosine oxidase, subunit alpha: L1F31_00685; sarcosine oxidase, subunit beta: L1F31_00675; sarcosine oxidase, subunit delta: L1F31_00680; sarcosine oxidase, subunit gamma: L1F31_00690.
(4) Glycine <=> L-Serine. 5,10-Methylenetetrahydrofolate + Glycine + H2O <=> Tetrahydrofolate + L-Serine (R00945, EC 2.1.2.1). Catalysed by glycine hydroxymethyltransferase: L1F31_00670, L1F31_06160.
(5) L-Serine => Pyruvate. L-Serine <=> Pyruvate + Ammonia (R00220, EC 4.3.1.17, 4.3.1.19). Catalysed by L-serine dehydratase: L1F31_00695, L1F31_02505; threonine dehydratase: L1F31_00730, ilvA (L1F31_16305).

[Ectoine biosynthesis, aspartate => ectoine (module M00033, complete in this genome)]
(1) L-Aspartate => 4-Phospho-L-aspartate. Reaction R00480 (L1F31_04955), as in step 1 of module M00018.
(2) 4-Phospho-L-aspartate => L-Aspartate 4-semialdehyde. Reaction R02291 (L1F31_04960), as in step 2 of module M00018.
(3) L-Aspartate 4-semialdehyde => L-2,4-Diaminobutanoate. L-Glutamate + L-Aspartate 4-semialdehyde <=> 2-Oxoglutarate + L-2,4-Diaminobutanoate (R06977, EC 2.6.1.76). Catalysed by diaminobutyrate-2-oxoglutarate transaminase: ectB (L1F31_02515).
(4) L-2,4-Diaminobutanoate => N(gamma)-Acetyldiaminobutyrate. L-2,4-Diaminobutanoate + Acetyl-CoA <=> N(gamma)-Acetyldiaminobutyrate + CoA (R06978, EC 2.3.1.178). Catalysed by L-2,4-diaminobutyric acid acetyltransferase: ectA (L1F31_02510).
(5) N(gamma)-Acetyldiaminobutyrate => Ectoine. N(gamma)-Acetyldiaminobutyrate <=> H2O + Ectoine (R06979, EC 4.2.1.108). Catalysed by L-ectoine synthase: L1F31_02520.

[Betaine biosynthesis, choline => betaine (module M00555, complete in this genome)]
(1) Choline => Betaine aldehyde. Choline + Oxygen <=> Betaine aldehyde + Hydrogen peroxide (R01022, EC 1.1.3.17). Catalysed by choline oxidase: L1F31_11215.
(2) Betaine aldehyde => Betaine. Betaine aldehyde + NAD+ + H2O <=> Betaine + NADH + 2 H+ (R02565, EC 1.2.1.8). Catalysed by betaine-aldehyde dehydrogenase: L1F31_11210. Alternatively: Betaine aldehyde + NADP+ + H2O <=> Betaine + NADPH + 2 H+ (R02566, EC 1.2.1.8). Catalysed by betaine-aldehyde dehydrogenase: L1F31_11210. Alternatively: Betaine aldehyde + Oxygen + H2O <=> Betaine + Hydrogen peroxide (R08211, EC 1.1.3.17). Catalysed by choline oxidase: L1F31_11215.

[Serine biosynthesis, glycerate-3P => serine (module M00020, complete in this genome)]
(1) 3-Phospho-D-glycerate <=> 3-Phosphonooxypyruvate. 3-Phospho-D-glycerate + NAD+ <=> 3-Phosphonooxypyruvate + NADH + H+ (R01513, EC 1.1.1.95). Catalysed by D-3-phosphoglycerate dehydrogenase / 2-oxoglutarate reductase: serA (L1F31_12495).
(2) 3-Phosphonooxypyruvate <=> O-Phospho-L-serine. O-Phospho-L-serine + 2-Oxoglutarate <=> 3-Phosphonooxypyruvate + L-Glutamate (R04173, EC 2.6.1.52). Catalysed by phosphoserine aminotransferase: serC (L1F31_15140).
(3) O-Phospho-L-serine => L-Serine. O-Phospho-L-serine + H2O <=> L-Serine + Orthophosphate (R00582, EC 3.1.3.3). Catalysed by phosphoserine phosphatase: serB (L1F31_09750).

[Glycine cleavage system (module M00621, complete in this genome)]
(1) Glycine + Lipoylprotein <=> [Protein]-S8-aminomethyldihydrolipoyllysine + CO2 (R03425, EC 1.4.4.2). Catalysed by glycine cleavage system P protein (glycine dehydrogenase): gcvP (L1F31_02490).
(2) [Protein]-S8-aminomethyldihydrolipoyllysine + Tetrahydrofolate <=> Dihydrolipoylprotein + 5,10-Methylenetetrahydrofolate + Ammonia (R04125, EC 2.1.2.10). Catalysed by glycine cleavage system T protein (aminomethyltransferase): L1F31_02495.
(3) Dihydrolipoylprotein => Lipoylprotein. Dihydrolipoylprotein + NAD+ <=> Lipoylprotein + NADH + H+ (R03815, EC 1.8.1.4). Catalysed by dihydrolipoyl dehydrogenase: lpdA (L1F31_09160).
(4) From the substrate of step 2: Glycine + Tetrahydrofolate => Ammonia + 5,10-Methylenetetrahydrofolate. Glycine + Tetrahydrofolate + NAD+ <=> 5,10-Methylenetetrahydrofolate + Ammonia + CO2 + NADH + H+ (R01221, EC 1.4.1.27). Catalysed by glycine cleavage system P protein (glycine dehydrogenase): gcvP; dihydrolipoyl dehydrogenase: lpdA; glycine cleavage system T protein (aminomethyltransferase): L1F31_02495; glycine cleavage system H protein: gcvH (L1F31_02500), gcvH (L1F31_10995).

[Further reactions]
  Ectoine => N(alpha)-Acetyl-L-2,4-diaminobutyrate. Ectoine + H2O <=> N(alpha)-Acetyl-L-2,4-diaminobutyrate (R09800, EC 3.5.4.44). Catalysed by ectoine hydrolase: L1F31_10540.
  Betaine => N,N-Dimethylglycine. Betaine + L-Homocysteine <=> N,N-Dimethylglycine + L-Methionine (R02821, EC 2.1.1.5). Catalysed by betaine-homocysteine S-methyltransferase: L1F31_13415.
  L-2,4-Diaminobutanoate => 1,3-Diaminopropane. L-2,4-Diaminobutanoate <=> 1,3-Diaminopropane + CO2 (R07650, EC 4.1.1.86). Catalysed by L-2,4-diaminobutyrate decarboxylase: L1F31_13860.
  5-Hydroxyectoine <=> (2S,3S)-2-Acetamido-3-hydroxy-4-aminobutyrate. 5-Hydroxyectoine + H2O <=> (2S,3S)-2-Acetamido-3-hydroxy-4-aminobutyrate (R13638, EC 3.5.4.44). Catalysed by ectoine hydrolase: L1F31_10540.
  L-Threonine <=> Glycine. L-Threonine <=> Glycine + Acetaldehyde (R00751, EC 4.1.2.48). Catalysed by threonine aldolase: L1F31_13045.
  Aminoacetone => Methylglyoxal. Aminoacetone + H2O + Oxygen <=> Methylglyoxal + Ammonia + Hydrogen peroxide (R02529, EC 1.4.3.21). Catalysed by primary-amine oxidase: L1F31_03970.
  Creatine => Sarcosine. Creatine + H2O <=> Sarcosine + Urea (R01566, EC 3.5.3.3). Catalysed by creatinase: L1F31_00650.
  Glycine <=> L-Allothreonine. L-Allothreonine <=> Glycine + Acetaldehyde (R06171, EC 4.1.2.48). Catalysed by threonine aldolase: L1F31_13045.
  L-Threonine => 2-Oxobutanoate. L-Threonine <=> 2-Oxobutanoate + Ammonia (R00996, EC 4.3.1.19). Catalysed by threonine dehydratase: L1F31_00730, ilvA.
  L-Serine <=> D-Serine (R00589, EC 5.1.1.10). Catalysed by amino-acid racemase: L1F31_11475.
  D-Serine <=> Pyruvate. D-Serine <=> Pyruvate + Ammonia (R00221, EC 4.3.1.18). Catalysed by D-serine dehydratase: L1F31_18170.
  L-Serine => L-Tryptophan. L-Serine + Indoleglycerol phosphate <=> L-Tryptophan + D-Glyceraldehyde 3-phosphate + H2O (R02722, EC 4.2.1.20). Catalysed by tryptophan synthase alpha chain: trpA (L1F31_10015); tryptophan synthase beta chain: trpB (L1F31_10020).
  D-Glycerate => 2-Phospho-D-glycerate. D-Glycerate + ATP <=> 2-Phospho-D-glycerate + ADP (R08572, EC 2.7.1.165). Catalysed by glycerate 2-kinase: L1F31_04545.
  2-Phospho-D-glycerate <=> 3-Phospho-D-glycerate (R01518, EC 5.4.2.11). Catalysed by 2,3-bisphosphoglycerate-dependent phosphoglycerate mutase: L1F31_15515.

[Compounds on the reference map, across all species]
CO2; Ammonia; Pyruvate; Glycine; Glyoxylate; L-Aspartate; L-Serine; L-Tryptophan; L-Cysteine; Tetrahydrofolate; 2-Oxobutanoate; Choline; 5,10-Methylenetetrahydrofolate; Hydroxypyruvate; L-Threonine; 3-Phospho-D-glycerate; Sarcosine; D-Glycerate; L-Homoserine; Creatine; 5-Aminolevulinate; L-Aspartate 4-semialdehyde; Methylglyoxal; Betaine aldehyde; Guanidinoacetate; 2-Phospho-D-glycerate; Betaine; D-Serine; 1,3-Diaminopropane; O-Phospho-L-serine; N,N-Dimethylglycine; O-Phospho-L-homoserine; [Protein]-S8-aminomethyldihydrolipoyllysine; Aminoacetone; Lipoylprotein; L-Cystathionine; Phosphatidylserine; Dihydrolipoylprotein; 4-Phospho-L-aspartate; (R)-1-Aminopropan-2-ol; 3-Phosphonooxypyruvate; L-2,4-Diaminobutanoate; L-2-Amino-3-oxobutanoic acid; L-Allothreonine; Ectoine; N(gamma)-Acetyldiaminobutyrate; 5-Hydroxyectoine; N(alpha)-Acetyl-L-2,4-diaminobutyrate

[Modules complete in this genome]
  Serine biosynthesis, glycerate-3P => serine (M00020)
  Ectoine biosynthesis, aspartate => ectoine (M00033)
  Threonine biosynthesis, aspartate => homoserine => threonine (M00018)
  Betaine biosynthesis, choline => betaine (M00555)
  Glycine cleavage system (M00621)
  Betaine degradation, bacteria, betaine => pyruvate (M00975)

[Related pathways]
  Glycolysis / Gluconeogenesis; Citrate cycle (TCA cycle); Purine metabolism; Alanine, aspartate and glutamate metabolism; Cysteine and methionine metabolism; Valine, leucine and isoleucine biosynthesis; Lysine biosynthesis; Arginine and proline metabolism; Cyanoamino acid metabolism; D-Amino acid metabolism; Glycerophospholipid metabolism; Pyruvate metabolism; Glyoxylate and dicarboxylate metabolism; Propanoate metabolism; Methane metabolism; Porphyrin metabolism; Sulfur metabolism
